Glyoxylate and dicarboxylate metabolism in Lachnospira pectinoschiza ERR1022352
Subsystem of AGORA2 Lachnospira pectinoschiza ERR1022352, a genome-scale metabolic model of Lachnospira pectinoschiza ERR1022352, version 2.01. It holds 3 reactions and 8 genes.
Reactions are grouped by the subsystem they have in other AGORA2 strains.

reaction | equation | compartment | EC | gene rule | PMID
lacaldehyde reductase (S-propane-1,2-diol forming) | proton + (S)-lactaldehyde + Nicotinamide adenine dinucleotide - reduced ⇌ (S)-propane-1,2-diol + Nicotinamide adenine dinucleotide | cytoplasm | 1.1.1.77 | ERR1022352.contigs.RAST.CDS.2021 | -
Phosphoglycolate Phosphatase | 2-phosphonatoglycolate(3-) + Water → glycolate + hydrogenphosphate | cytoplasm | 3.1.3.18 | ERR1022352.contigs.RAST.CDS.725 or ERR1022352.contigs.RAST.CDS.1506 or ERR1022352.contigs.RAST.CDS.219 | -
L(+)-tartrate dehydratase | L-tartrate → Water + Oxaloacetate | cytoplasm | 4.2.1.32 | ERR1022352.contigs.RAST.CDS.1494 or ERR1022352.contigs.RAST.CDS.81 or ERR1022352.contigs.RAST.CDS.82 or ERR1022352.contigs.RAST.CDS.1495 | -

Genes: ERR1022352.contigs.RAST.CDS.2021, ERR1022352.contigs.RAST.CDS.725, ERR1022352.contigs.RAST.CDS.1506, ERR1022352.contigs.RAST.CDS.219, ERR1022352.contigs.RAST.CDS.1494, ERR1022352.contigs.RAST.CDS.81, ERR1022352.contigs.RAST.CDS.82, ERR1022352.contigs.RAST.CDS.1495